Fatty acid oxidation in Hafnia alvei BIDMC 31
Subsystem of AGORA2 Hafnia alvei BIDMC 31, a genome-scale metabolic model of Hafnia alvei BIDMC 31, version 2.01. It holds 9 reactions and 13 genes.
Reactions are grouped by the subsystem they have in other AGORA2 strains.

1. acetyl-CoA C-acyltransferase (butanoyl-CoA) (r), EC 2.3.1.16
   Acetyl-CoA + Butanoyl-CoA <=> 3-Oxohexanoyl-CoA + CoA  (cytoplasm)
   Genes: g.209992.CDS.2107 or g.209992.CDS.3003 or g.209992.CDS.2581 or g.209992.CDS.4699 or g.209992.CDS.1334 or g.209992.CDS.2581 or g.209992.CDS.4699 or g.209992.CDS.1445 or g.209992.CDS.3003 or g.209992.CDS.2107 or g.209992.CDS.1334 or g.209992.CDS.1518

2. acetyl-CoA C-acyltransferase (hexanoyl-CoA) (r), EC 2.3.1.16
   Acetyl-CoA + Hexanoyl-CoA (n-C6:0CoA) <=> 3-Oxooctanoyl-CoA + CoA  (cytoplasm)
   Genes: g.209992.CDS.1334 or g.209992.CDS.2107 or g.209992.CDS.3003 or g.209992.CDS.2581 or g.209992.CDS.4699

3. acetyl-CoA C-acyltransferase (octanoyl-CoA) (r), EC 2.3.1.16
   Acetyl-CoA + Octanoyl-CoA (n-C8:0CoA) <=> 3-Oxodecanoyl-CoA + CoA  (cytoplasm)
   Genes: g.209992.CDS.1334 or g.209992.CDS.3003 or g.209992.CDS.2107 or g.209992.CDS.4699 or g.209992.CDS.2581

4. acetyl-CoA C-acyltransferase (decanoyl-CoA) (r), EC 2.3.1.16
   Acetyl-CoA + Decanoyl-CoA (n-C10:0CoA) <=> 3-Oxododecanoyl-CoA + CoA  (cytoplasm)
   Genes: g.209992.CDS.1334 or g.209992.CDS.4699 or g.209992.CDS.2581 or g.209992.CDS.3003 or g.209992.CDS.2107

5. acetyl-CoA C-acyltransferase (dodecanoyl-CoA) (r), EC 2.3.1.16
   Acetyl-CoA + Dodecanoyl-CoA (n-C12:0CoA) <=> 3-Oxotetradecanoyl-CoA + CoA  (cytoplasm)
   Genes: g.209992.CDS.4699 or g.209992.CDS.2581 or g.209992.CDS.2107 or g.209992.CDS.3003 or g.209992.CDS.1334

6. acetyl-CoA C-acyltransferase (tetradecanoyl-CoA) (r), EC 2.3.1.16
   Acetyl-CoA + Tetradecanoyl-CoA (n-C14:0CoA) <=> 3-oxopalmitoyl-CoA(4-) + CoA  (cytoplasm)
   Genes: g.209992.CDS.3003 or g.209992.CDS.2107 or g.209992.CDS.4699 or g.209992.CDS.2581 or g.209992.CDS.1334

7. fatty-acyl-ACP hydrolase, EC 3.1.2.21
   H2O + Octanoyl-ACP (n-C8:0ACP) => acyl carrier protein + H+ + octanoate (n-C8:0)  (cytoplasm)
   Genes: g.209992.CDS.4229 or g.209992.CDS.2436

8. Acetyl Coenzyme A Acp Transacylase, EC 2.3.1.38
   acyl carrier protein + Acetyl-CoA <=> Acetyl-ACP + CoA  (cytoplasm)
   Genes: g.209992.CDS.1624 and (g.209992.CDS.1079 or g.209992.CDS.1313)

9. Malonyl Coenzyme A-Acp Transacylase, EC 2.3.1.85
   acyl carrier protein + Malonyl-CoA <=> CoA + Malonyl-[acyl-carrier protein]  (cytoplasm)
   Genes: g.209992.CDS.1652